Chromatin organisation > histone chaperone activities > FACT histone chaperone complex
Solanum tuberosum, MapMan bin assignment (PLAZA 5.0)

Identifier: 12.2.2
Parent bin: Chromatin organisation > histone chaperone activities
Child terms with annotated genes: Chromatin organisation > histone chaperone activities > FACT histone chaperone complex > component SPT16 (3); Chromatin organisation > histone chaperone activities > FACT histone chaperone complex > component SSRP (2)

Chromatin organisation > histone chaperone activities > FACT histone chaperone complex > component SPT16 (3):
LOC102589701, LOC102589152, LOC102588201

Chromatin organisation > histone chaperone activities > FACT histone chaperone complex > component SSRP (2):
- LOC102593838 (FACT complex subunit SSRP1-like)
- LOC102594303 (FACT complex subunit SSRP1-like)
